Organism: Vulcanisaeta distributa DSM 14429. Proteins placed by automatic annotation (unreviewed entries).

Member: cyclic dehypoxanthinyl futalosine synthase (EC 1.21.98.1). Genes: mqnC (Vdis_0277, E1QT92)
  dehypoxanthine futalosine + S-adenosyl-L-methionine = cyclic dehypoxanthinylfutalosinate + 5'-deoxyadenosine + L-methionine + H(+) [RHEA:33083]
Member: 5,8-dihydroxy-2-naphthoate synthase (EC 4.1.99.29). Genes: mqnD (Vdis_0280, E1QT95)
  cyclic dehypoxanthinylfutalosinate = 1,4-dihydroxy-6-naphthoate + dihydroxyacetone [RHEA:33087]
Member: chorismate dehydratase (EC 4.2.1.151). Genes: mqnA (Vdis_0279, E1QT94)
  chorismate = 3-[(1-carboxyvinyl)-oxy]benzoate + H2O [RHEA:40051]
Other members. Genes: Vdis_2430 (E1QRI2), Vdis_1427 (E1QSM0)

Pathway: menaquinone biosynthesis (quinol/quinone metabolism) in Vulcanisaeta distributa DSM 14429.
